2-deoxy-D-ribose 1-phosphate degradation in Acromyrmex heyeri

Class: Carbohydrate degradation. Proteins placed by automatic annotation (unreviewed entries).

Sub-pathway: D-glyceraldehyde 3-phosphate and acetaldehyde from 2-deoxy-alpha-D-ribose 1-phosphate
Step 2 of 2: deoxyribose-phosphate aldolase (EC 4.1.2.4). Genes: Dera (G6Z77_0006568, A0A836FG77)
  2-deoxy-D-ribose 5-phosphate = D-glyceraldehyde 3-phosphate + acetaldehyde [RHEA:12821]
